Entner-Doudoroff pathway in Crossiella CA-258035

Genome GCF_030064675.1 (Actinomycetota); 1 of 1 orthologous groups present.

- Eda, 2-keto-3-deoxy-6-phosphogluconate aldolase (COG0800; EC 4.1.2.14): N8J89_RS09780 (WP_283664012.1, 207 aa), N8J89_RS40255 (WP_283662095.1, 201 aa)
